EMBL GEMs Azospirillum halopraeferens DSM 3675: Nitrogen metabolism
Organism: Azospirillum halopraeferens DSM 3675
11 reactions and 18 genes.
The model file names no subsystems; reactions are grouped by the subsystem or pathway that their identifiers have in BiGG, VMH, KEGG or MetaCyc, so a group may be only a fragment of its pathway.

1. Allantoinase, EC 3.5.2.5
   Allantoin + H2O -> Allantoate + H+  (cytosol)
   Genes: WP_029011101.1

2. Cyanate aminohydrolase, EC 4.2.1.104
   Cyanate + 3 H+ + Bicarbonate -> 2 CO2 + Ammonium  (cytosol)
   Genes: WP_051341231.1

3. L-glutamate ferredoxin oxidoreductase, EC 1.4.7.1
   2-Oxoglutarate + L-Glutamine + 2 H+ + 2 Reduced ferredoxin -> 2 L-Glutamate + 2 Oxidized ferredoxin  (cytosol)
   Genes: WP_029010654.1

4. GLYCL 2, EC 2.1.2.10
   CO2 + 5,10-Methylenetetrahydrofolate + NADH + Ammonium -> Glycine + NAD+ + 5,6,7,8-Tetrahydrofolate  (cytosol)
   Genes: WP_029008847.1

5. Nitrous oxide reductase (nadh), EC 1.7.99.6
   H+ + Nitrous oxide + NADH -> H2O + NAD+ + Nitrogen  (cytosol)

6. Nitrogenase
   16 ATP + 16 H2O + 4 Ferredoxin (reduced form 4:2) + Nitrogen -> 16 ADP + 6 H+ + H2 + 2 Ammonium + 16 Phosphate + 4 Ferredoxin (oxidized form 4:2)  (cytosol)
   Genes: WP_029011013.1 and WP_029011016.1 and WP_029011018.1 and WP_029011023.1 and WP_029011024.1 and WP_029011025.1 and WP_035693708.1

7. Ferredoxin-nitrate reductase, EC 1.7.7.2
   2 H+ + Nitrate + 2 Reduced ferredoxin -> H2O + Nitrite + 2 Oxidized ferredoxin  (cytosol)
   Genes: WP_084536505.1

8. Nitrate reductase (Ubiquinol-8)
   Ubiquinol-8 [cytosol] + Nitrate [periplasm] -> Ubiquinone-8 [cytosol] + H2O [periplasm] + Nitrite [periplasm]
   Genes: (WP_029008600.1 and WP_029008601.1 and WP_051340722.1) or (WP_029008600.1 and WP_029008601.1 and WP_035692131.1 and WP_051340722.1 and WP_084536594.1)

9. Nitrate reductase (Menaquinol-8) (periplasm), EC 1.7.99.4
   Menaquinol 8 [cytosol] + Nitrate [periplasm] -> Menaquinone 8 [cytosol] + H2O [periplasm] + Nitrite [periplasm]
   Genes: WP_029008600.1 and WP_029008601.1 and WP_051340722.1

10. Nitric Oxide reductase (cytochrome b) periplasmic
   Menaquinol 8 [cytosol] + 2 Nitric oxide [periplasm] -> Menaquinone 8 [cytosol] + H2O [periplasm] + Nitrous oxide [periplasm]
   Genes: WP_051341154.1

11. Ureidoglycolate hydrolase, EC 3.5.3.19
   2 H+ + H2O + (-)-Ureidoglycolate -> CO2 + Glyoxylate + 2 Ammonium  (cytosol)